AGORA2 Staphylococcus succinus subsp casei DSM 15096: Butanoate metabolism
Organism: Staphylococcus succinus subsp casei DSM 15096
6 reactions and 6 genes.

1. Acetyl-CoA:acetoacetyl-CoA transferase, reversible, EC 2.8.3.8
   Acetoacetyl-CoA + Acetate <=> Acetoacetate + Acetyl-CoA  (cytosol)
   Genes: unknown gene and CD110_RS05940

2. (R)-3-Hydroxybutanoate:NAD+ oxidoreductase, EC 1.1.1.30
   (R)-3-hydroxybutyrate + NAD+ <=> Acetoacetate + H+ + NADH  (cytosol)
   Genes: CD110_RS00210

3. Acetyl-CoA:butyrate-CoA transferase, reversible, EC 2.8.3.8
   Acetate + Butanoyl-CoA <=> Acetyl-CoA + Butyrate  (cytosol)
   Genes: CD110_RS05940 and unknown gene

4. acetolactate decarboxylase, EC 4.1.1.5
   (S)-2-Acetolactate + H+ => (R)-Acetoin + CO2  (cytosol)
   Genes: CD110_RS01645 or CD110_RS03450

5. acyl-CoA dehydrogenase (butanoyl-CoA), EC 1.3.8.1
   crotonoyl-CoA(4-) + H+ + NADH <=> Butanoyl-CoA + NAD+  (cytosol)
   Genes: CD110_RS02670

6. succinate-semialdehyde dehydrogenase (NADP), reversible, EC 1.2.1.16
   H2O + NADP+ + Succinic semialdehyde <=> 2 H+ + NADPH + Succinate  (cytosol)
   Genes: CD110_RS13775

Genes: CD110_RS05940, CD110_RS01645, CD110_RS03450, CD110_RS02670, CD110_RS00210, CD110_RS13775